Organism: Trichophyton interdigitale MR816. Proteins placed by automatic annotation (unreviewed entries).

Sub-pathway: acetoacetyl-CoA from succinyl-CoA
Step 1 of 1: 3-oxoacid CoA-transferase (EC 2.8.3.5). Genes: H109_05999 (A0A059J2Y0)
  a 3-oxo acid + succinyl-CoA = a 3-oxoacyl-CoA + succinate [RHEA:24564]

Pathway: succinyl-CoA degradation (ketone metabolism) in Trichophyton interdigitale MR816.
